Acarbose and validamycin biosynthesis - Streptomyces coeruleorubidus
KEGG pathway scoe00525
Organism: Streptomyces coeruleorubidus (Prokaryotes > Bacteria > Actinomycetota > Streptomyces)
Genes are placed on KEGG's reference pathway by orthology. The organism may not use every step.
Class: Metabolism > Biosynthesis of other secondary metabolites

## Reactions
* Acarbose => Acarbose 7IV-phosphate. ATP + Acarbose <=> ADP + Acarbose 7IV-phosphate (R11184, EC 2.7.1.187). Catalysed by acarbose 7IV-phosphotransferase: CP976_32185.
* D-Glucose 1-phosphate => dTDP-glucose. dTTP + D-Glucose 1-phosphate <=> Diphosphate + dTDP-glucose (R02328, EC 2.7.7.24). Catalysed by glucose-1-phosphate thymidylyltransferase: CP976_33045, CP976_39290.
* dTDP-glucose => dTDP-4-oxo-6-deoxy-D-glucose. dTDP-glucose <=> dTDP-4-oxo-6-deoxy-D-glucose + H2O (R06513, EC 4.2.1.46). Catalysed by dTDP-glucose 4,6-dehydratase: rfbB (CP976_33040), CP976_34405, rfbB (CP976_39295), CP976_40785.
